L-homocysteine biosynthesis in Parabacteroides chinchillae

Class: Amino-acid biosynthesis. Proteins placed by automatic annotation (unreviewed entries).

Sub-pathway: L-homocysteine from S-adenosyl-L-homocysteine
Step 1 of 1: adenosylhomocysteinase (EC 3.13.2.1). Genes: ahcY (SAMN05444001_11140, A0A8G2F4M8)
  S-adenosyl-L-homocysteine + H2O = L-homocysteine + adenosine [RHEA:21708]
